Peroxisome - Cereibacter sphaeroides KD131
KEGG pathway rsk04146
Organism: Cereibacter sphaeroides KD131 (Prokaryotes > Bacteria > Alphaproteobacteria > Cereibacter)
Genes are placed on KEGG's reference pathway by orthology. The organism may not use every step.
Class: Cellular Processes > Transport and catabolism

Genes:
- RSKD131_3355: L-carnitine dehydratase/bile acid-inducible protein F [K01796; EC 5.1.99.4]
- RSKD131_0600: AMP-dependent synthetase and ligase [K01897; EC 6.2.1.3]
- RSKD131_3699: AMP-dependent synthetase and ligase [K01897; EC 6.2.1.3]
- RSKD131_2066: NUDIX hydrolase [K03426; EC 3.6.1.22]
- RSKD131_1570: Aminotransferase, class V [K00830; EC 2.6.1.44, 2.6.1.45, 2.6.1.51]
- RSKD131_1778: Isocitrate dehydrogenase [K00031; EC 1.1.1.42]
- RSKD131_2956: Isocitrate dehydrogenase [K00031; EC 1.1.1.42]
- RSKD131_0825: Hydroxymethylglutaryl-CoA lyase [K01640; EC 4.1.3.4]
- RSKD131_0692: Catalase [K03781; EC 1.11.1.6]
- RSKD131_1085: Catalase [K03781; EC 1.11.1.6]
- RSKD131_0098: Superoxide dismutase, copper/zinc binding precursor [K04565; EC 1.15.1.1]
- RSKD131_1008: Superoxide dismutase [K04564; EC 1.15.1.1]
